Creatine biosynthesis in Platysternon megacephalum

Class: Amine and polyamine biosynthesis. Proteins placed by automatic annotation (unreviewed entries).

Sub-pathway: creatine from L-arginine and glycine
Step 1 of 2: glycine amidinotransferase (EC 2.1.4.1). Genes: DR999_PMT03504 (A0A4D9ENT8)
  L-arginine + glycine = guanidinoacetate + L-ornithine [RHEA:13201]

Not placed at a step:
Other members. Genes: DR999_PMT10901 (A0A4D9EKI0)
